One subsystem of AGORA2 Pediococcus acidilactici ERR2221334, a genome-scale metabolic model of Pediococcus acidilactici ERR2221334, version 2.01: 6 reactions and 4 genes.
Reactions are grouped by the subsystem they have in other AGORA2 strains.

reaction | equation | compartment | EC | gene rule | PMID
Cytosine Deaminase | cytosine + H2O + H+ → Ammonium + uracil | cytoplasm | 3.5.4.1 | ERR2221334.contigs.RAST.CDS.597 | -
Pyrimidine-Nucleoside Phosphorylase (Uracil) | phosphate + Uridine ⇌ alpha-D-Ribose 1-phosphate + uracil | cytoplasm | 2.4.2.2, 2.4.2.3 | ERR2221334.contigs.RAST.CDS.1881 | -
pyrimidine nucleoside phosphorylase cytosine | cytosine + alpha-D-Ribose 1-phosphate ⇌ Cytidine + phosphate | cytoplasm | 2.4.2.2 | ERR2221334.contigs.RAST.CDS.1881 | -
DCMP Deaminase | dCMP + H2O + H+ ⇌ dUMP + Ammonium | cytoplasm | 3.5.4.12 | ERR2221334.contigs.RAST.CDS.402 | -
DUTP Diphosphatase | dUTP + H2O → dUMP + H+ + Diphosphate | cytoplasm | 3.6.1.-, 3.6.1.23, 3.6.1.9 | ERR2221334.contigs.RAST.CDS.1487 | -
5-Methylcytosine aminohydrolase | 5-Methylcytosine + H2O + H+ → Ammonium + Thymine | cytoplasm | 3.5.4.1 | ERR2221334.contigs.RAST.CDS.597 | -

Genes: ERR2221334.contigs.RAST.CDS.597, ERR2221334.contigs.RAST.CDS.402, ERR2221334.contigs.RAST.CDS.1487, ERR2221334.contigs.RAST.CDS.1881

Subsystem: Pyrimidine catabolism